Caprolactam degradation - Solicola gregarius
KEGG pathway sgrg00930
Organism: Solicola gregarius (Prokaryotes > Bacteria > Actinomycetota > Solicola)
Projected from a reference pathway through KEGG orthologs, so not all of it need apply to this organism.
Class: Metabolism > Xenobiotics biodegradation and metabolism

Reactions
* Adipate semialdehyde => Adipate. Adipate semialdehyde + NADP+ + H2O <=> Adipate + NADPH + H+ (R05099, EC 1.2.1.4). Catalysed by NADP-dependent aldehyde dehydrogenase: L0C25_11030.
* 5-Carboxy-2-pentenoyl-CoA => (3S)-3-Hydroxyadipyl-CoA. 5-Carboxy-2-pentenoyl-CoA + H2O <=> (3S)-3-Hydroxyadipyl-CoA (R06942, EC 4.2.1.17). Catalysed by enoyl-CoA hydratase: L0C25_02790; 3-hydroxyacyl-CoA dehydrogenase / enoyl-CoA hydratase / 3-hydroxybutyryl-CoA epimerase: L0C25_08940.
* (3S)-3-Hydroxyadipyl-CoA => 3-Oxoadipyl-CoA. (3S)-3-Hydroxyadipyl-CoA + NAD+ <=> 3-Oxoadipyl-CoA + NADH + H+ (R06941, EC 1.1.1.35). Catalysed by 3-hydroxyacyl-CoA dehydrogenase / enoyl-CoA hydratase / 3-hydroxybutyryl-CoA epimerase: L0C25_08940.
* 6-Aminohexanoate cyclic oligomer => [N-(6-Aminohexanoyl)]n. 6-Aminohexanoate cyclic oligomer + H2O <=> [N-(6-Aminohexanoyl)]n (R10978, EC 3.5.1.117). Catalysed by 6-aminohexanoate-oligomer endohydrolase: L0C25_05825.
* [N-(6-Aminohexanoyl)]n <=> N-(6-Aminohexanoyl)-6-aminohexanoate (R10979, EC 3.5.1.117). Catalysed by 6-aminohexanoate-oligomer endohydrolase: L0C25_05825.
